Organism: Chitinophaga agrisoli. Proteins placed by automatic annotation (unreviewed entries).

Sub-pathway: L-leucine from 3-methyl-2-oxobutanoate
Step 1 of 4: 2-isopropylmalate synthase (EC 2.3.3.13). Genes: leuA (F0L74_18920, A0A5B2VQ98)
  3-methyl-2-oxobutanoate + acetyl-CoA + H2O = (2S)-2-isopropylmalate + CoA + H(+) [RHEA:21524]
Step 2 of 4: 3-isopropylmalate dehydratase (EC 4.2.1.33). Genes: leuD (F0L74_31895, A0A5B2VMA0), leuC (F0L74_31900, A0A5B2VPU9), leuD (F0L74_18910, A0A5B2VRT9), leuC (F0L74_18900, A0A5B2VV06)
  (2R,3S)-3-isopropylmalate = (2S)-2-isopropylmalate [RHEA:32287]
Step 3 of 4: 3-isopropylmalate dehydrogenase (EC 1.1.1.85). Genes: leuB (F0L74_31885, A0A5B2VR79), leuB (F0L74_18915, A0A5B2VUE6)
  (2R,3S)-3-isopropylmalate + NAD(+) = 4-methyl-2-oxopentanoate + CO2 + NADH [RHEA:32271]
Step 4 of 4: branched-chain-amino-acid transaminase (EC 2.6.1.42). Genes: ilvE (F0L74_18550, A0A5B2VQ22)
  L-isoleucine + 2-oxoglutarate = (S)-3-methyl-2-oxopentanoate + L-glutamate [RHEA:24801]
  L-valine + 2-oxoglutarate = 3-methyl-2-oxobutanoate + L-glutamate [RHEA:24813]
  L-leucine + 2-oxoglutarate = 4-methyl-2-oxopentanoate + L-glutamate [RHEA:18321]
Step 4 of 4: branched-chain-amino-acid transaminase (EC 2.6.1.42). Genes: F0L74_16785 (A0A5B2VV71)
  L-valine + 2-oxoglutarate = 3-methyl-2-oxobutanoate + L-glutamate [RHEA:24813]
  L-isoleucine + 2-oxoglutarate = (S)-3-methyl-2-oxopentanoate + L-glutamate [RHEA:24801]
  L-leucine + 2-oxoglutarate = 4-methyl-2-oxopentanoate + L-glutamate [RHEA:18321]

Pathway: L-leucine biosynthesis (amino-acid biosynthesis) in Chitinophaga agrisoli.
